1-deoxy-D-xylulose 5-phosphate biosynthesis in Blautia hansenii DSM 20583

Class: Metabolic intermediate biosynthesis. Proteins placed by automatic annotation (unreviewed entries).

Sub-pathway: 1-deoxy-D-xylulose 5-phosphate from D-glyceraldehyde 3-phosphate and pyruvate
Step 1 of 1: 1-deoxy-D-xylulose-5-phosphate synthase (EC 2.2.1.7). Genes: dxs (BLAHAN_05190, C9L729)
  D-glyceraldehyde 3-phosphate + pyruvate + H(+) = 1-deoxy-D-xylulose 5-phosphate + CO2 [RHEA:12605]
